# Chromatin organisation > post-translational histone modification > histone acetylation > NuA4 histone acetyltransferase complex > Piccolo module > acetyltransferase component HAM

Organism: Olea europaea
Source: MapMan bin assignment (PLAZA 5.0)

Genes assigned to this bin (2):
- Oeu001989.1
- Oeu039581.2

Identifier: 12.3.1.1.1.3
Parent bin: Chromatin organisation > post-translational histone modification > histone acetylation > NuA4 histone acetyltransferase complex > Piccolo module
